# Cysteine and methionine metabolism - Croceibacterium atlanticum
KEGG pathway aay00270
Organism: Croceibacterium atlanticum (Prokaryotes > Bacteria > Alphaproteobacteria > Croceibacterium)
Derived from the reference map by orthology, which does not show that the pathway is active here.
Class: Metabolism > Amino acid metabolism

Cysteine and methionine are sulfur-containing amino acids. Cysteine is synthesized from serine through different pathways in different organism groups. In bacteria and plants, cysteine is converted from serine (via acetylserine) by transfer of hydrogen sulfide. In animals, methionine-derived homocysteine is used as sulfur source and its condensation product with serine (cystathionine) is converted to cysteine. Cysteine is metabolized to pyruvate in multiple routes. Methionine is an essential amino acid, which animals cannot synthesize. In bacteria and plants, methionine is synthesized from aspartate. S-Adenosylmethionine (SAM), synthesized from methionine and ATP, is a methyl group donor in many important transfer reactions including DNA methylation for regulation of gene expression. SAM may also be used to regenerate methionine in the methionine salvage pathway.

Cysteine biosynthesis, serine => cysteine (module M00021, complete in this genome):
1) L-Serine <=> O-Acetyl-L-serine. L-Serine + Acetyl-CoA <=> O-Acetyl-L-serine + CoA (R00586, EC 2.3.1.30). Catalysed by serine O-acetyltransferase: cysE (WYH_01113).
2) O-Acetyl-L-serine + Hydrogen sulfide => L-Cysteine. O-Acetyl-L-serine + Hydrogen sulfide <=> L-Cysteine + Acetate (R00897, EC 2.5.1.47). Catalysed by cysteine synthase: cysK_1 (WYH_00497), cysK_2 (WYH_01356).

Methionine biosynthesis, aspartate => homoserine => methionine (module M00017, partly present):
1) L-Aspartate => 4-Phospho-L-aspartate. ATP + L-Aspartate <=> ADP + 4-Phospho-L-aspartate (R00480, EC 2.7.2.4). Catalysed by aspartate kinase: ask (WYH_01937).
2) 4-Phospho-L-aspartate => L-Aspartate 4-semialdehyde. L-Aspartate 4-semialdehyde + Orthophosphate + NADP+ <=> 4-Phospho-L-aspartate + NADPH + H+ (R02291, EC 1.2.1.11). Catalysed by aspartate-semialdehyde dehydrogenase: asd2 (WYH_00226).
3) L-Aspartate 4-semialdehyde <=> L-Homoserine. L-Homoserine + NAD+ <=> L-Aspartate 4-semialdehyde + NADH + H+ (R01773, EC 1.1.1.3). Catalysed by homoserine dehydrogenase: hom (WYH_02415). Alternatively: L-Homoserine + NADP+ <=> L-Aspartate 4-semialdehyde + NADPH + H+ (R01775, EC 1.1.1.3). Catalysed by homoserine dehydrogenase: hom.
4) L-Homoserine <=> O-Succinyl-L-homoserine. Succinyl-CoA + L-Homoserine <=> CoA + O-Succinyl-L-homoserine (R01777, EC 2.3.1.46). Catalysed by homoserine O-acetyltransferase/O-succinyltransferase: metX (WYH_02770).
5) O-Succinyl-L-homoserine => L-Cystathionine. Reaction R03260. No gene is listed for this step.
6) From the product of step 3: L-Homoserine => O-Phospho-L-homoserine. Reaction R01771. No gene is listed for this step.
7) O-Phospho-L-homoserine => L-Cystathionine. Reaction R13363. No gene is listed for this step.
8) L-Cystathionine => L-Homocysteine. L-Cystathionine + H2O <=> L-Homocysteine + Ammonia + Pyruvate (R01286, EC 4.4.1.13). Catalysed by cysteine-S-conjugate beta-lyase: metC (WYH_01322).
9) L-Homocysteine => L-Methionine. 5-Methyltetrahydropteroyltri-L-glutamate + L-Homocysteine <=> Tetrahydropteroyltri-L-glutamate + L-Methionine (R04405, EC 2.1.1.14). Catalysed by 5-methyltetrahydropteroyltriglutamate--homocysteine methyltransferase: xecA1 (WYH_03328), WYH_02867.

Methionine degradation (module M00035, partly present):
1) L-Methionine => S-Adenosyl-L-methionine. Orthophosphate + Diphosphate + S-Adenosyl-L-methionine <=> ATP + L-Methionine + H2O (R00177, EC 2.5.1.6). Catalysed by S-adenosylmethionine synthetase: metK (WYH_02612).
2) S-Adenosyl-L-methionine => S-Adenosyl-L-homocysteine. S-Adenosyl-L-methionine + DNA cytosine <=> S-Adenosyl-L-homocysteine + 5-Methylcytosine in DNA (R04858, EC 2.1.1.37). Catalysed by DNA (cytosine-5)-methyltransferase 1: dcm (WYH_02705).
3) S-Adenosyl-L-homocysteine => L-Homocysteine. S-Adenosyl-L-homocysteine + H2O <=> Adenosine + L-Homocysteine (R00192, EC 3.13.2.1). Catalysed by adenosylhomocysteinase: ahcY (WYH_00710).
4) L-Serine + L-Homocysteine => L-Cystathionine. Reaction R01290. No gene is listed for this step.

Further reactions:
  5'-Methylthioadenosine => S-Methyl-5-thio-D-ribose 1-phosphate. 5'-Methylthioadenosine + Orthophosphate <=> Adenine + S-Methyl-5-thio-D-ribose 1-phosphate (R01402, EC 2.4.2.28). Catalysed by 5'-methylthioadenosine phosphorylase: mtnP (WYH_01412); purine-nucleoside/S-methyl-5'-thioadenosine phosphorylase / adenosine deaminase: yfiH (WYH_02390).
  4-Methylthio-2-oxobutanoic acid => L-Methionine. 4-Methylthio-2-oxobutanoic acid + L-Glutamate <=> L-Methionine + 2-Oxoglutarate (R07396, EC 2.6.1.57). Catalysed by aromatic-amino-acid transaminase: aspC (WYH_02938).
  L-Methionine => Methanethiol. L-Methionine + H2O <=> Methanethiol + Ammonia + 2-Oxobutanoate (R00654, EC 4.4.1.11). Catalysed by methionine-gamma-lyase: mdeA_1 (WYH_03075).
  Methanethiol => L-Methionine. O-Acetyl-L-homoserine + Methanethiol <=> L-Methionine + Acetate (R00651, EC 2.5.1.49). Catalysed by O-acetylhomoserine (thiol)-lyase: mdeA_2 (WYH_03195).
  5'-Methylthioadenosine => 5'-S-Methyl-5'-thioinosine. 5'-Methylthioadenosine + H2O <=> 5'-S-Methyl-5'-thioinosine + Ammonia (R09660, EC 3.5.4.31). Catalysed by 5-methylthioadenosine/S-adenosylhomocysteine deaminase: atzA (WYH_01594).
  S-Inosyl-L-homocysteine => S-Adenosyl-L-homocysteine. S-Adenosyl-L-homocysteine + H2O <=> S-Inosyl-L-homocysteine + Ammonia (R00193, EC 3.5.4.28). Catalysed by 5-methylthioadenosine/S-adenosylhomocysteine deaminase: atzA.
  L-Homoserine => O-Acetyl-L-homoserine. Acetyl-CoA + L-Homoserine <=> CoA + O-Acetyl-L-homoserine (R01776, EC 2.3.1.31). Catalysed by homoserine O-acetyltransferase/O-succinyltransferase: metX.
  O-Acetyl-L-homoserine => L-Homocysteine. O-Acetyl-L-homoserine + Hydrogen sulfide <=> L-Homocysteine + Acetate (R01287, EC 2.5.1.49). Catalysed by O-acetylhomoserine (thiol)-lyase: mdeA_2.
  O-Acetyl-L-homoserine => L-Homocysteine. O-Acetyl-L-homoserine + Thiosulfate + Thioredoxin + H+ <=> L-Homocysteine + Sulfite + Thioredoxin disulfide + Acetate (R02026). Catalysed by O-acetylhomoserine (thiol)-lyase: mdeA_2.
  2-Oxobutanoate <=> (S)-2-Aminobutanoate. (S)-2-Aminobutanoate + 2-Oxoglutarate <=> 2-Oxobutanoate + L-Glutamate (R10991, EC 2.6.1.42). Catalysed by branched-chain amino acid aminotransferase: ilvE (WYH_01174).
  (S)-2-Aminobutanoate => gamma-L-Glutamyl-L-2-aminobutyrate. ATP + L-Glutamate + (S)-2-Aminobutanoate <=> ADP + Orthophosphate + gamma-L-Glutamyl-L-2-aminobutyrate (R10993, EC 6.3.2.2). Catalysed by glutamate---cysteine ligase: gshA (WYH_01247).
  gamma-L-Glutamyl-L-2-aminobutyrate => Ophthalmate. ATP + gamma-L-Glutamyl-L-2-aminobutyrate + Glycine <=> ADP + Orthophosphate + Ophthalmate (R10994, EC 6.3.2.3). Catalysed by glutathione synthase: gshB (WYH_00511).
  O-Succinyl-L-homoserine => L-Homocysteine. O-Succinyl-L-homoserine + Hydrogen sulfide <=> L-Homocysteine + Succinate (R01288, EC 2.5.1.-). Catalysed by O-succinylhomoserine sulfhydrylase: metZ (WYH_01162).
  L-Cysteine <=> Pyruvate. L-Cysteine + H2O <=> Hydrogen sulfide + Pyruvate + Ammonia (R00782, EC 4.4.1.13). Catalysed by cysteine-S-conjugate beta-lyase: metC.
  3-Sulfino-L-alanine => 3-Sulfinylpyruvate. 3-Sulfino-L-alanine + 2-Oxoglutarate <=> 3-Sulfinylpyruvate + L-Glutamate (R02619, EC 2.6.1.1). Catalysed by aspartate aminotransferase: WYH_02082.
  Mercaptopyruvate => Pyruvate. Mercaptopyruvate + Thioredoxin <=> Hydrogen sulfide + Pyruvate + Thioredoxin disulfide (R03105, EC 2.8.1.2). Catalysed by thiosulfate/3-mercaptopyruvate sulfurtransferase: sseA (WYH_01321).
  L-Cysteine <=> Mercaptopyruvate. L-Cysteine + 2-Oxoglutarate <=> Mercaptopyruvate + Glutamate (R00896, EC 2.6.1.1). Catalysed by aspartate aminotransferase: WYH_02082.
  L-Cysteate <=> 3-Sulfopyruvate. L-Cysteate + 2-Oxoglutarate <=> 3-Sulfopyruvate + L-Glutamate (R02433, EC 2.6.1.1). Catalysed by aspartate aminotransferase: WYH_02082.
  L-Cystine => Thiocysteine. L-Cystine + H2O <=> Pyruvate + Ammonia + Thiocysteine (R02408, EC 4.4.1.13). Catalysed by cysteine-S-conjugate beta-lyase: metC.
  O-Phospho-L-serine <=> 3-Phosphonooxypyruvate. O-Phospho-L-serine + 2-Oxoglutarate <=> 3-Phosphonooxypyruvate + L-Glutamate (R04173, EC 2.6.1.52). Catalysed by phosphoserine aminotransferase: serC (WYH_03251).
  3-Phosphonooxypyruvate <=> 3-Phospho-D-glycerate. 3-Phospho-D-glycerate + NAD+ <=> 3-Phosphonooxypyruvate + NADH + H+ (R01513, EC 1.1.1.95). Catalysed by D-3-phosphoglycerate dehydrogenase / 2-oxoglutarate reductase: serA (WYH_03252).
  O-Phospho-L-serine => L-Cysteine. O-Phospho-L-serine + Hydrogen sulfide <=> L-Cysteine + Orthophosphate (R07274, EC 2.5.1.47). Catalysed by cysteine synthase: cysK_1, cysK_2.
  L-Methionine S-oxide => L-Methionine. L-Methionine + Thioredoxin disulfide + H2O <=> L-Methionine S-oxide + Thioredoxin (R02025, EC 1.8.4.14). Catalysed by L-methionine (R)-S-oxide reductase: msrC (WYH_02311).
  (2R)-3-Sulfolactate <=> 3-Sulfopyruvate. (2R)-3-Sulfolactate + NAD+ <=> 3-Sulfopyruvate + NADH + H+ (R07136, EC 1.1.1.37). Catalysed by malate dehydrogenase: mdh (WYH_00117).

Compounds on the reference map, across all species:
S-Adenosyl-L-methionine; S-Adenosyl-L-homocysteine; Pyruvate; L-Alanine; L-Aspartate; Glutathione; Sulfate; L-Serine; L-Methionine; Sulfite; L-Cysteine; 2-Oxobutanoate; L-Homocysteine; 5'-Methylthioadenosine; 3-Phospho-D-glycerate; L-Homoserine; Hydrogen sulfide; Methanethiol; L-Aspartate 4-semialdehyde; L-Cystine; L-Cysteate; 3-Sulfino-L-alanine; D-Cysteine; Mercaptopyruvate; O-Acetyl-L-serine; O-Phospho-L-serine; O-Acetyl-L-homoserine; O-Phospho-L-homoserine; O-Succinyl-L-homoserine; S-Adenosylmethioninamine; 4-Methylthio-2-oxobutanoic acid; 1-Aminocyclopropane-1-carboxylate; L-Homocystine; Thiocysteine; Dehydroalanine; L-Cystathionine; (S)-2-Aminobutanoate; L-Methionine S-oxide; 4-Phospho-L-aspartate; 5-Methylthio-D-ribose; N-Formylmethionine; 3-Phosphonooxypyruvate; S-Inosyl-L-homocysteine; S-Ribosyl-L-homocysteine; S-Methyl-5-thio-D-ribose 1-phosphate; S-Methyl-5-thio-D-ribulose 1-phosphate; Nicotianamine; Aminoacyl-L-methionine; S-Glutathionyl-L-cysteine; 3-Sulfinylpyruvate; 3-Sulfopyruvate; 3-Mercaptolactate; S-Sulfo-L-cysteine; Ethylene; 3-(Methylthio)propanoate; Sulfur dioxide; 1-Deoxy-D-xylulose 5-phosphate; HSO3-; (S)-3-Sulfolactate; (2R)-3-Sulfolactate; 1,2-Dihydroxy-5-(methylthio)pent-1-en-3-one; 2,3-Diketo-5-methylthiopentyl-1-phosphate; 2-Hydroxy-3-keto-5-methylthiopentenyl-1-phosphate; N-Acyl-L-homoserine lactone; 5'-S-Methyl-5'-thioinosine; gamma-L-Glutamyl-L-2-aminobutyrate; Ophthalmate; S-Methyl-1-thio-D-xylulose 5-phosphate

Modules complete in this genome:
  Cysteine biosynthesis, serine => cysteine (M00021)

Related pathways:
  Glycolysis / Gluconeogenesis; Alanine, aspartate and glutamate metabolism; Glycine, serine and threonine metabolism; Valine, leucine and isoleucine biosynthesis; Taurine and hypotaurine metabolism; Glutathione metabolism; Pyruvate metabolism; Propanoate metabolism; Pantothenate and CoA biosynthesis; Terpenoid backbone biosynthesis; Sulfur metabolism
